Lipoprotein biosynthesis (N-acyl transfer) in Thalassotalea algicola

Class: Protein modification. Proteins placed by automatic annotation (unreviewed entries).

Member: apolipoprotein N-acyltransferase (EC 2.3.1.269). Genes: lnt (HII17_06435, A0A7Y0LBQ9)
  N-terminal S-1,2-diacyl-sn-glyceryl-L-cysteinyl-[lipoprotein] + a glycerophospholipid = N-acyl-S-1,2-diacyl-sn-glyceryl-L-cysteinyl-[lipoprotein] + a 2-acyl-sn-glycero-3-phospholipid + H(+) [RHEA:48228]
